Amino acid metabolism > biosynthesis > aspartate family > aspartate-derived amino acids > isoleucine > acetolactate synthase complex > regulatory subunit
Punica granatum, MapMan bin assignment (PLAZA 5.0)

Identifier: 4.1.2.2.8.3.2
Parent bin: Amino acid metabolism > biosynthesis > aspartate family > aspartate-derived amino acids > isoleucine > acetolactate synthase complex

Genes assigned to this bin (2):
- PGR031G3488
- PGR042G2922
